7,8-dihydroneopterin triphosphate biosynthesis in Paenirhodobacter enshiensis

Class: Cofactor biosynthesis. Proteins placed by automatic annotation (unreviewed entries).

Sub-pathway: 7,8-dihydroneopterin triphosphate from GTP
Step 1 of 1: GTP cyclohydrolase I (EC 3.5.4.16). Genes: folE2 (CG50_06975, A0A086XSN0)
  GTP + H2O = 7,8-dihydroneopterin 3'-triphosphate + formate + H(+) [RHEA:17473]
